478832 targets
Arabidopsis lyrata, PlantRegMap

Method: promoter scan with the factor's binding motif, no further support

Genes with the motif in their promoter (1779):
311240, 311305, 311321, 311783, 312053, 312123, 312180, 312202, 312283, 312409, 312565, 312838, 313019, 313192, 313236, 313252, 313254, 313341, 313612, 313836, 313968, 314242, 314605, 314700, 314947,
315081, 315222, 315469, 315903, 316160, 316470, 316562, 316589, 316788, 316857, 317410, 317484, 317521, 317684, 317764, 317859, 318143, 318461, 318462, 318717, 318995, 319027, 319189, 319434, 319438,
320036, 321053, 321182, 321881, 322009, 322019, 322424, 322456, 322696, 322718, 322778, 322871, 323073, 323079, 323223, 323263, 323273, 323329, 323367, 323380, 323521, 323545, 323632, 323821, 324077,
324082, 324508, 324725, 324904, 325766, 326056, 326105, 326143, 326521, 326545, 326692, 326737, 327206, 327275, 327329, 327414, 327750, 327908, 328146, 328224, 328304, 328753, 328776, 328817, 329091,
329179, 329352, 329412, 329577, 329832, 330235, 330259, 331242, 331410, 331859, 332011, 332265, 332278, 332313, 332328, 332532, 332756, 332990, 333044, 333104, 333309, 333370, 333558, 333980, 334218,
334284, 334366, 334448, 335126, 335256, 335306, 335313, 335524, 335636, 335795, 335936, 336483, 336703, 336905, 337098, 337151, 337734, 337771, 337885, 337888, 337954, 338115, 338526, 338633, 338817,
338851, 339148, 339396, 339406, 339408, 339925, 340294, 340560, 340799, 341089, 341749, 341959, 342010, 342253, 342300, 342316, 342350, 342592, 342684, 342858, 342914, 343200, 343209, 343542, 343982,
344088, 344113, 344169, 344203, 344288, 344798, 344884, 344965, 344979, 345035, 345437, 345677, 345820, 346029, 347201, 347325, 347431, 347584, 347932, 347965, 347985, 348254, 348453, 348528, 348673,
349486, 350029, 350146, 350338, 351066, 351105, 351372, 351421, 351631, 351743, 352015, 352381, 352398, 352427, 352442, 352454, 352456, 352457, 352538, 352546, 352812, 353102, 353131, 353278, 353481,
353527, 353562, 353574, 354244, 354556, 354569, 354635, 355279, 355500, 356289, 356527, 356572, 356657, 356670, 357005, 357056, 357447, 357471, 357521, 357880, 358185, 358235, 358356, 358451, 359063,
359111, 359456, 359476, 359594, 359650, 359762, 359775, 470078, 470101, 470102, 470144, 470212, 470223, 470239, 470313, 470314, 470361, 470372, 470386, 470402, 470704, 470815, 470906, 470965, 470998,
471046, 471053, 471132, 471138, 471159, 471231, 471276, 471310, 471347, 471447, 471480, 471513, 471551, 471645, 471717, 471825, 471894, 471952, 471954, 472012, 472233, 472320, 472327, 472344, 472420,
472428, 472490, 472497, 472513, 472549, 472599, 472667, 472711, 472743, 472744, 472751, 472926, 472990, 473001, 473063, 473075, 473189, 473306, 473420, 473461, 473506, 473569, 473579, 473583, 473606,
473691, 473706, 473756, 473882, 473883, 474044, 474065, 474078, 474094, 474121, 474153, 474215, 474241, 474248, 474270, 474377, 474473, 474504, 474506, 474549, 474555, 474560, 474570, 474601, 474613,
474694, 474790, 474793, 474812, 474829, 474855, 474894, 474895, 474896, 474925, 474953, 475007, 475115, 475162, 475318, 475432, 475499, 475538, 475759, 475772, 475881, 475919, 475991, 476029, 476146,
476164, 476238, 476247, 476263, 476275, 476352, 476383, 476492, 476537, 476544, 476611, 476614, 476652, 476899, 476900, 476912, 476914, 476943, 477024, 477029, 477036, 477045, 477059, 477087, 477114,
477163, 477193, 477252, 477351, 477432, 477496, 477526, 477546, 477551, 477563, 477569, 477703, 477709, 477718, 477806, 477841, 477875, 477936, 477952, 477968, 478033, 478079, 478197, 478268, 478282,
478314, 478316, 478355, 478398, 478435, 478461, 478462, 478477, 478500, 478729, 478737, 478787, 478888, 479008, 479021, 479052, 479064, 479081, 479202, 479229, 479235, 479270, 479351, 479356, 479469,
479487, 479497, 479501, 479552, 479611, 479684, 479732, 479854, 479855, 479917, 480015, 480041, 480045, 480191, 480213, 480233, 480395, 480422, 480465, 480538, 480545, 480659, 480711, 480742, 480752,
480753, 480760, 480776, 480812, 480841, 480852, 480853, 480928, 480956, 481027, 481047, 481130, 481136, 481209, 481271, 481274, 481308, 481311, 481413, 481450, 481458, 481514, 481623, 481654, 481716,
481937, 481961, 482086, 482088, 482172, 482315, 482462, 482466, 482479, 482498, 482537, 482673, 482705, 482801, 482896, 482903, 482952, 482957, 482966, 482971, 483047, 483125, 483135, 483136, 483178,
483182, 483184, 483200, 483279, 483326, 483392, 483486, 483540, 483631, 483731, 483757, 483786, 483808, 483863, 483869, 484008, 484057, 484065, 484067, 484095, 484112, 484144, 484149, 484188, 484214,
484241, 484253, 484264, 484333, 484412, 484472, 484582, 484593, 484647, 484655, 484760, 484805, 484825, 484858, 484897, 484900, 484911, 484913, 484938, 484981, 485129, 485204, 485209, 485217, 485234,
485283, 485285, 485300, 485301, 485438, 485510, 485593, 485608, 485678, 485696, 485766, 485780, 485806, 485877, 485931, 486057, 486095, 486129, 486150, 486180, 486264, 486310, 486343, 486427, 486469,
486531, 486570, 486601, 486626, 486638, 486817, 486839, 486904, 486907, 486926, 486983, 487031, 487037, 487046, 487048, 487080, 487125, 487134, 487170, 487213, 487246, 487406, 487407, 487419, 487437,
487477, 487657, 487738, 488004, 488028, 488169, 488180, 488185, 488277, 488304, 488473, 488605, 488708, 488711, 488759, 488760, 488761, 488765, 488861, 488863, 488873, 488949, 489014, 489023, 489029,
489131, 489219, 489227, 489231, 489241, 489244, 489250, 489290, 489330, 489361, 489502, 489503, 489516, 489527, 489554, 489570, 489654, 489660, 489663, 489695, 489738, 489743, 489762, 489806, 489822,
489833, 490033, 490075, 490107, 490179, 490198, 490201, 490202, 490272, 490351, 490353, 490379, 490420, 490453, 490644, 490755, 490904, 490944, 490970, 491092, 491093, 491109, 491287, 491335, 491421,
491441, 491486, 491506, 491552, 491571, 491725, 491730, 491805, 491806, 491808, 491809, 491831, 491875, 491905, 491927, 491934, 492020, 492075, 492089, 492108, 492129, 492350, 492383, 492444, 492496,
492558, 492561, 492605, 492649, 492650, 492683, 492684, 492703, 492916, 493006, 493035, 493087, 493105, 493113, 493129, 493196, 493219, 493362, 493365, 493402, 493409, 493410, 493476, 493524, 493585,
493620, 493675, 493797, 493813, 493845, 493877, 493890, 493929, 494257, 494258, 494262, 494272, 494438, 494458, 494502, 494617, 494637, 494675, 494776, 494884, 494961, 494964, 495041, 495073, 495204,
495212, 495344, 495410, 495534, 495572, 495580, 495591, 495607, 495757, 495758, 495801, 495846, 495901, 495910, 495935, 495937, 495948, 496002, 496009, 496033, 496052, 496065, 496147, 496171, 496172,
496276, 496338, 496381, 496387, 496412, 496525, 496615, 496682, 496683, 496718, 496727, 496759, 496774, 496819, 496820, 496989, 497080, 497116, 497154, 497310, 497312, 497339, 497343, 497397, 497411,
497464, 497537, 887372, 887463, 887464, 887477, 887535, 887536, 887597, 887638, 887669, 887747, 887761, 887864, 887985, 888342, 888473, 888668, 888785, 888801, 888852, 888858, 889110, 889167, 889261,
889852, 889986, 890398, 890516, 890570, 890575, 890638, 890784, 891076, 891432, 891488, 891532, 891584, 891892, 891992, 892013, 892135, 892173, 892253, 892608, 893621, 893741, 894037, 894102, 894149,
894259, 894335, 894341, 894385, 894397, 894461, 894470, 894629, 894641, 894667, 894753, 894853, 894896, 894926, 895170, 895182, 895265, 895326, 895358, 895371, 895388, 895527, 895553, 895592, 895628,
895660, 895972, 896031, 896100, 896143, 896294, 896416, 896439, 896524, 896650, 896879, 897056, 897059, 897256, 897297, 897344, 897373, 897462, 897584, 897639, 897748, 897870, 898156, 898158, 898320,
898329, 898355, 898853, 898892, 898920, 899154, 899645, 899782, 899940, 899988, 900007, 900035, 900061, 900120, 900122, 900138, 900193, 900201, 900218, 900219, 900346, 900450, 900537, 900623, 900664,
900665, 900807, 900811, 900883, 900998, 901018, 901095, 901143, 901220, 901492, 901551, 901566, 901661, 901732, 901854, 901922, 902143, 902782, 903004, 903098, 903709, 903729, 903959, 903963, 904144,
904610, 904675, 904901, 905006, 905297, 905352, 905365, 905426, 905601, 905673, 905722, 905989, 906028, 906154, 906196, 906209, 906220, 906238, 906285, 906361, 906372, 906449, 906880, 906973, 907308,
907309, 907312, 907487, 907619, 907702, 907706, 907940, 908026, 908066, 908129, 908255, 908315, 908422, 908424, 908526, 908588, 908853, 909112, 909468, 909901, 910096, 910550, 910785, 910830, 910935,
910991, 911029, 911114, 911202, 911328, 911775, 912037, 912200, 912287, 912316, 912415, 912417, 912504, 912571, 912607, 912778, 912787, 912837, 912989, 912993, 913139, 913140, 913145, 913209, 913338,
913430, 913534, 913598, 913606, 913673, 913685, 913783, 913843, 913844, 913935, 913964, 914183, 914216, 914248, 914474, 914578, 914615, 914618, 914689, 914789, 914816, 914821, 914932, 914947, 915128,
915144, 915237, 915338, 915381, 915450, 915481, 915575, 915586, 915596, 915597, 915648, 915650, 915658, 915663, 915671, 915733, 915783, 915788, 915831, 915993, 916172, 916174, 916200, 916255, 916353,
916491, 916526, 916527, 916613, 916775, 916778, 916828, 916881, 917413, 917433, 917551, 917651, 917744, 917747, 917759, 917822, 918021, 918487, 918637, 918662, 918832, 918995, 919005, 919016, 919125,
919136, 919226, 919257, 919346, 919353, 919375, 919426, 919501, 919615, 919679, 919704, 919726, 919768, 919825, 919878, 920018, 920074, 920109, 920198, 920218, 920273, 920333, 920427, 920528, 920544,
920600, 920663, 920676, 920730, 920737, 920744, 920748, 920808, 920833, 920845, 920937, 920943, 920960, 921003, 921010, 921022, 921026, 921105, 921121, 921165, 921261, 921284, 921302, 921319, 921353,
921354, 921362, 921363, 921443, 921480, 921526, 921544, 921557, 921606, 921674, 921792, 921807, 921996, 921998, 922003, 922092, 922129, 922188, 922207, 922224, 922256, 922273, 922379, 922435, 922444,
922450, 922460, 922471, 922573, 922586, 922594, 922695, 922812, 922840, 922853, 922868, 922933, 922942, 923017, 923072, 923253, 923267, 923290, 923304, 923336, 923366, 923376, 923386, 923403, 923423,
923506, 923551, 923557, 923563, 923598, 923615, 923621, 923687, 923752, 923779, 923799, 923861, 923876, 923932, 923962, 923991, 924024, 924096, 924140, 924260, 924272, 924340, 924345, 924358, 924370,
924371, 924466, 924478, 924488, 924508, 924516, 924517, 924582, 924637, 924826, 924832, 925001, 925072, 925077, 925138, 925196, 925214, 925254, 925256, 925259, 925269, 925328, 925348, 925354, 925751,
925763, 925888, 925923, 925980, 925981, 925985, 926124, 926167, 926207, 926260, 926321, 926322, 926333, 926342, 926483, 926546, 926547, 926556, 926577, 926700, 926716, 926783, 926871, 927059, 927108,
927139, 927279, 927285, 927413, 927446, 927456, 927673, 927821, 927833, 927846, 928101, 928208, 928231, 928242, 928251, 928257, 928275, 928277, 928307, 928336, 928364, 928473, 928554, 928806, 928823,
928861, 928862, 928972, 928978, 929135, 929199, 929212, 929216, 929351, 929450, 929488, 929564, 929617, 929618, 929631, 929671, 929751, 929753, 929832, 930004, 930011, 930147, 930148, 930229, 930250,
930269, 930310, 930349, 930395, 930428, 930455, 930466, 930482, 930556, 930655, 930665, 930789, 930790, 931052, 931106, 931116, 931131, 931144, 931186, 931207, 931216, 931224, 931256, 931308, 931339,
931493, 931560, 931581, 931610, 931676, 931826, 931896, 931960, 931968, 931978, 932085, 932123, 932125, 932189, 932206, 932307, 932314, 932344, 932367, 932548, 932590, 932592, 932598, 932659, 932766,
932769, 932803, 932829, 932901, 932914, 932919, 932920, 932927, 932998, 933069, 933091, 933171, 933209, 933241, 933257, 933291, 933308, 933370, 933450, 933502, 933576, 933609, 933611, 933612, 933615,
933638, 933646, 933675, 933831, 933914, 933983, 934005, 934090, 934136, 934344, 934563, 934665, 934680, 934819, 934824, 935058, 935117, 935189, 935190, 935204, 935266, 935339, 935342, 935365, 935454,
935574, 935632, 935650, 935652, 935667, 935675, 935714, 935920, 935971, 935980, 935990, 936004, 936012, 936039, 936128, 936195, 936201, 936309, 936446, 936456, 936489, 936571, 936592, 936615, 936658,
936692, 936698, 936719, 936731, 936777, 936781, 936785, 936911, 936960, 937003, 937080, 937169, 937206, 937251, 937416, 937577, 937611, 937642, 937652, 937663, 937685, 937695, 937728, 937812, 937908,
937966, 938052, 938071, 938126, 938140, 938156, 938260, 938261, 938326, 938429, 938592, 938638, 938640, 938652, 938658, 938670, 938710, 938873, 938899, 938964, 938991, 939018, 939036, 939097, 939103,
939213, 939245, 939278, 939320, 939394, 939405, 939419, 939698, 939716, 939847, 939849, 939867, 939933, 940104, 940419, 940448, 940484, 940746, 940847, 940920, 941033, 941255, 941263, 941399, 941401,
941402, 941403, 941407, 941441, 941479, 941522, 941553, 941614, 941688, 941740, 941786, 941792, 941840, 941862, 941879, 941906, 942007, 942025, 942071, 942127, 942249, 942295, 942300, 942350, 942354,
942361, 942367, 942368, 942371, 942372, 942384, 942512, 942631, 942638, 942705, 942778, 942788, 942832, 942841, 942848, 942931, 942932, 943172, 943173, 943191, 943306, 943308, 943323, 943350, 943407,
943517, 943543, 943587, 943680, 943767, 943784, 944073, 944074, 944077, 944112, 944141, 944155, 944158, 944174, 944216, 944382, 944495, 944515, 944521, 944602, 944690, 944698, 944731, 944809, 944895,
945001, 945188, 945231, 945240, 945279, 945280, 945352, 945389, 945395, 945462, 945478, 945599, 945837, 945914, 945960, 945967, 946002, 946013, 946057, 946217, 946300, 946342, 946347, 946348, 946435,
946588, 946617, 946651, 946825, 946877, 946921, 946963, 946989, 947117, 947121, 947135, 947195, 947253, 947261, 947286, 947322, 947470, 947584, 947612, 947796, 947825, 947835, 947844, 947846, 947855,
947859, 947863, 947954, 948065, 948084, 948195, 948265, 948315, 948398, 948460, 948472, 948474, 948495, 948510, 948532, 948603, 948689, 948744, 948810, 948811, 948844, 948944, 948999, 949018, 949079,
949114, 949164, 949223, 949357, 949384, 949412, 949519, 949596, 949598, 949644, 949683, 949738, 949753, 949811, 949843, 949856, 949913, 949917, 950010, 950101, 950201, 950202, 950347, 950383, 950423,
950492, 950504, 950519, 950541, 950719, 950744, 950749, 950851, 950859, 950865, 950964, 950967, 950971, 950981, 951054, 951209, 951235, 951256, 951304, 951308, 951335, 951497, 951518, 951540, 951552,
951661, 951679, 951757, 951758, 951802, 951806, 951818, 951826, 951890, 951907, 951919, 951925, 952001, 952063, 952066, 952169, 952175, 952180, 952194, 952199, 952212, 952352, 952354, 952415, 952502,
952503, 952505, 952596, 952635
